Organism: Rhodococcoides kyotonense. Proteins placed by automatic annotation (unreviewed entries).

Member: D-alanine--D-alanine ligase (EC 6.3.2.4). Genes: ddl (A3K89_07880, A0A177YBQ2), ddl (SAMN05421642_101508, A0A239DEV1)
  2 D-alanine + ATP = D-alanyl-D-alanine + ADP + phosphate + H(+) [RHEA:11224]
Member: UDP-N-acetylmuramate dehydrogenase (EC 1.3.1.98). Genes: murB (A3K89_23540, A0A177YC77), murB (SAMN05421642_116104, A0A239M903)
  UDP-N-acetyl-alpha-D-muramate + NADP(+) = UDP-N-acetyl-3-O-(1-carboxyvinyl)-alpha-D-glucosamine + NADPH + H(+) [RHEA:12248]
Member: glutamate racemase (EC 5.1.1.3). Genes: murI (SAMN05421642_11820, A0A239MGW3)
  L-glutamate = D-glutamate [RHEA:12813]
Member: UDP-N-acetylmuramoyl-L-alanine--D-glutamate ligase (EC 6.3.2.9). Genes: murD (A3K89_01030, A0A177YPR7), murD (SAMN05421642_111138, A0A239KV98)
  UDP-N-acetyl-alpha-D-muramoyl-L-alanine + D-glutamate + ATP = UDP-N-acetyl-alpha-D-muramoyl-L-alanyl-D-glutamate + ADP + phosphate + H(+) [RHEA:16429]
Member: UDP-N-acetylglucosamine 1-carboxyvinyltransferase (EC 2.5.1.7). Genes: murA (A3K89_24750, A0A177YAH8), murA (SAMN05421642_1063, A0A239HRQ3)
  phosphoenolpyruvate + UDP-N-acetyl-alpha-D-glucosamine = UDP-N-acetyl-3-O-(1-carboxyvinyl)-alpha-D-glucosamine + phosphate [RHEA:18681]
Member: UDP-N-acetylmuramate--L-alanine ligase (EC 6.3.2.8). Genes: murC (A3K89_01045, A0A177YPT9), murC (SAMN05421642_111135, A0A239KXK9)
  UDP-N-acetyl-alpha-D-muramate + L-alanine + ATP = UDP-N-acetyl-alpha-D-muramoyl-L-alanine + ADP + phosphate + H(+) [RHEA:23372]
Member: UDP-N-acetylmuramoyl-L-alanyl-D-glutamate--2,6-diaminopimelate ligase (EC 6.3.2.13). Genes: murE (A3K89_01015, A0A177YP98), murE (SAMN05421642_111141, A0A239KXU2)
  UDP-N-acetyl-alpha-D-muramoyl-L-alanyl-D-glutamate + meso-2,6-diaminopimelate + ATP = UDP-N-acetyl-alpha-D-muramoyl-L-alanyl-gamma-D-glutamyl-meso-2,6-diaminopimelate + ADP + phosphate + H(+) [RHEA:23676]
Member: peptidoglycan glycosyltransferase (EC 2.4.99.28). Genes: SAMN05421642_111137 (A0A239KW52)
  [GlcNAc-(1->4)-Mur2Ac(oyl-L-Ala-gamma-D-Glu-L-Lys-D-Ala-D-Ala)](n)-di-trans,octa-cis-undecaprenyl diphosphate + beta-D-GlcNAc-(1->4)-Mur2Ac(oyl-L-Ala-gamma-D-Glu-L-Lys-D-Ala-D-Ala)-di-trans,octa-cis-undecaprenyl diphosphate = [GlcNAc-(1->4)-Mur2Ac(oyl-L-Ala-gamma-D-Glu-L-Lys-D-Ala-D-Ala)](n+1)-di-trans,octa-cis-undecaprenyl diphosphate + di-trans,octa-cis-undecaprenyl diphosphate + H(+) [RHEA:23708]
Member: UDP-N-acetylmuramoyl-tripeptide--D-alanyl-D-alanine ligase (EC 6.3.2.10). Genes: murF (A3K89_01020, A0A177YQY1), murF (SAMN05421642_111140, A0A239KXD9)
  D-alanyl-D-alanine + UDP-N-acetyl-alpha-D-muramoyl-L-alanyl-gamma-D-glutamyl-meso-2,6-diaminopimelate + ATP = UDP-N-acetyl-alpha-D-muramoyl-L-alanyl-gamma-D-glutamyl-meso-2,6-diaminopimeloyl-D-alanyl-D-alanine + ADP + phosphate + H(+) [RHEA:28374]
Member: phospho-N-acetylmuramoyl-pentapeptide-transferase (EC 2.7.8.13). Genes: mraY (A3K89_01025, A0A177YQD5), mraY (SAMN05421642_111139, A0A239KX25)
  UDP-N-acetyl-alpha-D-muramoyl-L-alanyl-gamma-D-glutamyl-meso-2,6-diaminopimeloyl-D-alanyl-D-alanine + di-trans,octa-cis-undecaprenyl phosphate = di-trans,octa-cis-undecaprenyl diphospho-N-acetyl-alpha-D-muramoyl-L-alanyl-D-glutamyl-meso-2,6-diaminopimeloyl-D-alanyl-D-alanine + UMP [RHEA:28386]
Member: undecaprenyldiphospho-muramoylpentapeptide beta-N-acetylglucosaminyltransferase (EC 2.4.1.227). Genes: murG (A3K89_01040, A0A177YQ66), murG (SAMN05421642_111136, A0A239KVL2)
  di-trans,octa-cis-undecaprenyl diphospho-N-acetyl-alpha-D-muramoyl-L-alanyl-D-glutamyl-meso-2,6-diaminopimeloyl-D-alanyl-D-alanine + UDP-N-acetyl-alpha-D-glucosamine = di-trans,octa-cis-undecaprenyl diphospho-[N-acetyl-alpha-D-glucosaminyl-(1->4)]-N-acetyl-alpha-D-muramoyl-L-alanyl-D-glutamyl-meso-2,6-diaminopimeloyl-D-alanyl-D-alanine + UDP + H(+) [RHEA:31227]
Member: lipid II isoglutaminyl synthase (glutamine-hydrolyzing) (EC 6.3.5.13); glutaminase (EC 3.5.1.2). Genes: gatD (A3K89_19430, A0A177YJC4), gatD (SAMN05421642_103137, A0A239F5X2)
  beta-D-GlcNAc-(1->4)-Mur2Ac(oyl-L-Ala-gamma-D-Glu-L-Lys-D-Ala-D-Ala)-di-trans,octa-cis-undecaprenyl diphosphate + L-glutamine + ATP + H2O = beta-D-GlcNAc-(1->4)-Mur2Ac(oyl-L-Ala-D-isoglutaminyl-L-Lys-D-Ala-D-Ala)-di-trans,octa-cis-undecaprenyl diphosphate + L-glutamate + ADP + phosphate + H(+) [RHEA:57928]
  L-glutamine + H2O = L-glutamate + NH4(+) [RHEA:15889]
Member: lipid II isoglutaminyl synthase (glutamine-hydrolyzing) (EC 6.3.5.13). Genes: murT (A3K89_19425, A0A177YJS5), murT (SAMN05421642_103138, A0A239F6A4)
  beta-D-GlcNAc-(1->4)-Mur2Ac(oyl-L-Ala-gamma-D-Glu-L-Lys-D-Ala-D-Ala)-di-trans,octa-cis-undecaprenyl diphosphate + L-glutamine + ATP + H2O = beta-D-GlcNAc-(1->4)-Mur2Ac(oyl-L-Ala-D-isoglutaminyl-L-Lys-D-Ala-D-Ala)-di-trans,octa-cis-undecaprenyl diphosphate + L-glutamate + ADP + phosphate + H(+) [RHEA:57928]
  beta-D-GlcNAc-(1->4)-Mur2Ac(oyl-L-Ala-gamma-D-Glu-L-Lys-D-Ala-D-Ala)-di-trans,octa-cis-undecaprenyl diphosphate + ATP = beta-D-GlcNAc-(1->4)-Mur2Ac(oyl-L-Ala-gamma-D-O-P-Glu-L-Lys-D-Ala-D-Ala)-di-trans,octa-cis-undecaprenyl diphosphate + ADP [RHEA:59488]
  beta-D-GlcNAc-(1->4)-Mur2Ac(oyl-L-Ala-gamma-D-O-P-Glu-L-Lys-D-Ala-D-Ala)-di-trans,octa-cis-undecaprenyl diphosphate + NH4(+) = beta-D-GlcNAc-(1->4)-Mur2Ac(oyl-L-Ala-D-isoglutaminyl-L-Lys-D-Ala-D-Ala)-di-trans,octa-cis-undecaprenyl diphosphate + phosphate + H(+) [RHEA:57932]
Other members. Genes: A3K89_23550 (A0A177YCE7), A3K89_23305 (A0A177YDF6), A3K89_15145 (A0A177YP39), murE (A3K89_14800, A0A177YPP8), SAMN05421642_105183 (A0A239HBC2), SAMN05421642_108275 (A0A239JJL5), SAMN05421642_116101 (A0A239M9M8)

Pathway: peptidoglycan biosynthesis (cell wall biogenesis) in Rhodococcoides kyotonense.
